A KEGG organism pathway
Organism: Lytechinus pictus (painted urchin) (Eukaryotes > Animals > other Deuterostomes > Echinoderms)
The steps and any description are KEGG's general ones. This genome's genes are matched to them by orthology.

Reactions
* Phenylpyruvate <=> L-Phenylalanine. L-Phenylalanine + 2-Oxoglutarate <=> Phenylpyruvate + L-Glutamate (R00694, EC 2.6.1.1). Catalysed by aspartate aminotransferase, cytoplasmic: 129273223; aspartate aminotransferase, mitochondrial: 129254484, 129282094.
* Phenylpyruvate => 2-Hydroxyphenylacetate. Phenylpyruvate + Oxygen <=> 2-Hydroxyphenylacetate + CO2 (R01372, EC 1.13.11.27). Catalysed by 4-hydroxyphenylpyruvate dioxygenase: 129254668.
* Phenylpyruvate <=> 2-Hydroxy-3-phenylpropenoate (R01378, EC 5.3.2.1). Catalysed by phenylpyruvate tautomerase: 129257850, 129268678, 129268681, 129274743, 129274755, 129274765, 129274775, 129278356.
* 2-Phenylacetamide => Phenylacetic acid. 2-Phenylacetamide + H2O <=> Phenylacetic acid + Ammonia (R02540, EC 3.5.1.4). Catalysed by amidase: 129256360, 129256499, 129257057, 129257166, 129257864, 129258028, 129266121, 129266518.
* L-Phenylalanine => Phenethylamine. L-Phenylalanine <=> Phenethylamine + CO2 (R00699, EC 4.1.1.28). Catalysed by aromatic-L-amino-acid/L-tryptophan decarboxylase: 129254435, 129258521, 129275950, 129275951, 129281727.
* Phenethylamine <=> Phenylacetaldehyde. Phenethylamine + Oxygen + H2O <=> Phenylacetaldehyde + Ammonia + Hydrogen peroxide (R02613, EC 1.4.3.4). Catalysed by monoamine oxidase: 129253718, 129253720, 129255078, 129269203, 129269929, 129270002, 129273184, 129277272, 129277292, 129277773, 129278358.
* L-Phenylalanine => L-Tyrosine. Tetrahydrobiopterin + L-Phenylalanine + Oxygen <=> Dihydrobiopterin + L-Tyrosine + H2O (R01795, EC 1.14.16.1). Catalysed by phenylalanine-4-hydroxylase: 129282732, 129283075, 129283240, 129283287.

Compounds on the reference map, across all species
Pyruvate; Acetyl-CoA; Succinate; L-Phenylalanine; L-Tyrosine; Acetaldehyde; Succinyl-CoA; Fumarate; Phenylpyruvate; trans-Cinnamate; Benzoyl-CoA; Phenylacetyl-CoA; 2-Hydroxy-2,4-pentadienoate; Phenylacetaldehyde; 4-Hydroxyphenylacetate; 3-(2-Hydroxyphenyl)propanoate; trans-2-Hydroxycinnamate; alpha-Oxo-benzeneacetic acid; 3-Oxoadipyl-CoA; D-Phenylalanine; 2-Phenylacetamide; 2-Hydroxy-3-phenylpropenoate; N-Acetyl-L-phenylalanine; 4-Hydroxy-2-oxopentanoate; 3-(2,3-Dihydroxyphenyl)propanoate; Phenylacetylglutamine; 2-Hydroxy-6-oxonona-2,4-diene-1,9-dioate; Phenethylamine; 3-Hydroxyphenylacetate; Phenylacetylglycine; Phenyllactate; Phenylpropanoate; 2-Hydroxyphenylacetate; Phenylethyl alcohol; 2,6-Dihydroxyphenylacetate; Phenylacetic acid; 3-(3-Hydroxyphenyl)propanoic acid; cis-3-(Carboxy-ethyl)-3,5-cyclo-hexadiene-1,2-diol; trans-3-Hydroxycinnamate; cis-3-(3-Carboxyethenyl)-3,5-cyclohexadiene-1,2-diol; trans-2,3-Dihydroxycinnamate; 2-Hydroxy-6-ketononatrienedioate; 5-Carboxy-2-pentenoyl-CoA; (3S)-3-Hydroxyadipyl-CoA; Phenylglyoxylyl-CoA; 3-Oxo-5,6-dehydrosuberyl-CoA; 3-Oxo-5,6-dehydrosuberyl-CoA semialdehyde; 2-Oxepin-2(3H)-ylideneacetyl-CoA; 2-(1,2-Epoxy-1,2-dihydrophenyl)acetyl-CoA

Name of this pathway: Phenylalanine metabolism - Lytechinus pictus (painted urchin)
KEGG pathway lpic00360
Class: Metabolism > Amino acid metabolism

Related pathways
* Glycolysis / Gluconeogenesis; Citrate cycle (TCA cycle); Tyrosine metabolism; Phenylalanine, tyrosine and tryptophan biosynthesis
